MapMan bin: Cell cycle > regulation > cyclins > CYCA-type cyclin
Species: Arabidopsis thaliana
Database: MapMan bin assignment (Mercator4 X4, Ensembl Plants 39)
Identifier: 13.1.1.1
Parent bin: Cell cycle > regulation > cyclins

Genes assigned to this bin (10):
- CYCA3;3 (Cyclin A3;3)
- CYCA3;2 (cyclin-dependent protein kinase 3;2)
- CYCA1;1 (Cyclin A1;1)
- CYCA2;3 (CYCLIN A2;3)
- CYCA2;1 (cyclin a2;1)
- CYCA3;4 (CYCLIN A3;4)
- CYCA2;4 (Cyclin A2;4)
- CYCA1;2 (CYCLIN A1;2)
- CYC3B (mitotic-like cyclin 3B from Arabidopsi)
- CYCA3;1 (Cyclin A3;1)
